Organism: Mycetomoellerius zeteki. Proteins placed by automatic annotation (unreviewed entries).

Sub-pathway: acetoacetate and fumarate from L-phenylalanine
Step 1 of 6: phenylalanine 4-monooxygenase (EC 1.14.16.1). Genes: ALC60_09659 (A0A151WTN0)
  (6R)-L-erythro-5,6,7,8-tetrahydrobiopterin + L-phenylalanine + O2 = (4aS,6R)-4a-hydroxy-L-erythro-5,6,7,8-tetrahydrobiopterin + L-tyrosine [RHEA:20273]
Step 2 of 6: tyrosine transaminase (EC 2.6.1.5); aromatic-amino-acid transaminase (EC 2.6.1.57). Genes: ALC60_04362 (A0A151X8R6)
  L-tyrosine + 2-oxoglutarate = 3-(4-hydroxyphenyl)pyruvate + L-glutamate [RHEA:15093]
Step 4 of 6: homogentisate 1,2-dioxygenase (EC 1.13.11.5). Genes: ALC60_03701 (A0A151XAI6)
  homogentisate + O2 = 4-maleylacetoacetate + H(+) [RHEA:15449]
Step 5 of 6: maleylacetoacetate isomerase (EC 5.2.1.2). Genes: ALC60_03229 (A0A151XBI2)
  4-maleylacetoacetate = 4-fumarylacetoacetate [RHEA:14817]
Step 6 of 6: fumarylacetoacetase (EC 3.7.1.2). Genes: ALC60_07978 (A0A151WYB9)
  4-fumarylacetoacetate + H2O = acetoacetate + fumarate + H(+) [RHEA:10244]

Pathway: L-phenylalanine degradation (amino-acid degradation) in Mycetomoellerius zeteki.
